EMBL GEMs Halomonas korlensis CGMCC 1 6981: Arginine and proline metabolism
Organism: Halomonas korlensis CGMCC 1 6981
36 reactions and 43 genes.
The model file names no subsystems; reactions are grouped by the subsystem or pathway that their identifiers have in BiGG, VMH, KEGG or MetaCyc, so a group may be only a fragment of its pathway.

1. Acetylornithine deacetylase, EC 3.5.1.16
   N2-Acetyl-L-ornithine + H2O → Acetate + Ornithine  (cytosol)
   Genes: WP_089793001.1

2. Ornithine carbamoyltransferase, EC 2.1.3.3
   Carbamoyl phosphate + Ornithine ⇌ L-Citrulline + H+ + Phosphate  (cytosol)
   Genes: WP_089795652.1

3. Argininosuccinate synthase, EC 6.3.4.5
   L-Aspartate + ATP + L-Citrulline → AMP + N(omega)-(L-Arginino)succinate + H+ + Diphosphate  (cytosol)
   Genes: WP_089796957.1

4. Argininosuccinate lyase, EC 4.3.2.1
   N(omega)-(L-Arginino)succinate ⇌ L-Arginine + Fumarate  (cytosol)
   Genes: WP_089797173.1

5. Arginine decarboxylase, EC 4.1.1.19
   L-Arginine + H+ → Agmatine + CO2  (cytosol)
   Genes: WP_089793255.1 or WP_089796428.1

6. L Arginine pyruvate transaminase, EC 2.6.1.84
   L-Arginine + Pyruvate ⇌ L-Alanine + 2-Oxoarginine  (cytosol)

7. Oxoarginine decarboxylase, EC 4.1.1.75
   H+ + 2-Oxoarginine → CO2 + 4-Guanidinobutanal  (cytosol)
   Genes: WP_089795720.1

8. 4 Guanidinobutanoate, EC 1.2.1.54
   H2O + Nicotinamide adenine dinucleotide + 4-Guanidinobutanal → 2 H+ + Nicotinamide adenine dinucleotide - reduced + 4 Guanidinobutanoate  (cytosol)
   Genes: WP_089796845.1

9. 4-Guanidinobutanoate amidinohydrolase, EC 3.5.3.7
   H2O + 4 Guanidinobutanoate → 4-Aminobutanoate + Urea  (cytosol)
   Genes: WP_089795716.1

10. 4-aminobutyrate transaminase, EC 2.6.1.19
   4-Aminobutanoate + 2-Oxoglutarate → L-Glutamate + Succinic semialdehyde  (cytosol)
   Genes: WP_089792808.1

11. N-acetylglutamate synthase, EC 2.3.1.1
   Acetyl-CoA + L-Glutamate → N-Acetyl-L-glutamate + Coenzyme A + H+  (cytosol)
   Genes: WP_089794427.1 or WP_089797030.1

12. Acetylglutamate kinase, EC 2.7.2.8
   N-Acetyl-L-glutamate + ATP → N-Acetyl-L-glutamyl 5-phosphate + ADP  (cytosol)
   Genes: WP_089794656.1

13. N-acetyl-g-glutamyl-phosphate reductase, EC 1.2.1.38
   N-Acetyl-L-glutamate 5-semialdehyde + Nicotinamide adenine dinucleotide phosphate + Phosphate ⇌ N-Acetyl-L-glutamyl 5-phosphate + H+ + Nicotinamide adenine dinucleotide phosphate - reduced  (cytosol)
   Genes: WP_089793730.1

14. Acetylornithine transaminase, EC 2.6.1.11
   N2-Acetyl-L-ornithine + 2-Oxoglutarate ⇌ N-Acetyl-L-glutamate 5-semialdehyde + L-Glutamate  (cytosol)
   Genes: WP_089795484.1 or WP_089796525.1

15. N-acetylornithine deacetylase
   N-Acetyl-L-glutamate 5-semialdehyde + H2O → Acetate + L-Glutamate 5-semialdehyde  (cytosol)
   Genes: WP_089793001.1

16. L-glutamate 5-semialdehyde dehydratase (spontaneous)
   L-Glutamate 5-semialdehyde → 1-Pyrroline-5-carboxylate + H+ + H2O  (cytosol)
   Genes: none (spontaneous)

17. 1-pyrroline-5-carboxylate dehydrogenase, EC 1.5.1.12
   1-Pyrroline-5-carboxylate + 2 H2O + Nicotinamide adenine dinucleotide → L-Glutamate + H+ + Nicotinamide adenine dinucleotide - reduced  (cytosol)
   Genes: WP_089794325.1 or WP_089796756.1

18. Glutamate 5-kinase, EC 2.7.2.11
   ATP + L-Glutamate → ADP + L-Glutamate 5-phosphate  (cytosol)
   Genes: WP_089797094.1

19. Glutamate-5-semialdehyde dehydrogenase, EC 1.2.1.41
   L-Glutamate 5-phosphate + H+ + Nicotinamide adenine dinucleotide phosphate - reduced → L-Glutamate 5-semialdehyde + Nicotinamide adenine dinucleotide phosphate + Phosphate  (cytosol)
   Genes: WP_089792412.1

20. Pyrroline-5-carboxylate reductase, EC 1.5.1.2
   1-Pyrroline-5-carboxylate + 2 H+ + Nicotinamide adenine dinucleotide phosphate - reduced → Nicotinamide adenine dinucleotide phosphate + L-Proline  (cytosol)
   Genes: WP_089797289.1 or WP_089797723.1 or WP_089797731.1

21. Proline dehydrogenase, EC 1.5.99.8
   Flavin adenine dinucleotide oxidized + L-Proline → 1-Pyrroline-5-carboxylate + Flavin adenine dinucleotide reduced + H+  (cytosol)
   Genes: WP_089794325.1 or WP_089796756.1

22. Pyrroline-5-carboxylate reductase(nadh), EC 1.5.99.8
   1-Pyrroline-5-carboxylate + 2 H+ + Nicotinamide adenine dinucleotide - reduced → Nicotinamide adenine dinucleotide + L-Proline  (cytosol)
   Genes: WP_089797723.1

23. Succinate-semialdehyde dehydrogenase (NAD), EC 1.2.1.24
   H2O + Nicotinamide adenine dinucleotide + Succinic semialdehyde → 2 H+ + Nicotinamide adenine dinucleotide - reduced + Succinate  (cytosol)
   Genes: WP_089792445.1 or WP_089795710.1 or WP_089796146.1

24. Succinate-semialdehyde dehydrogenase (NADP), EC 1.2.1.79
   H2O + Nicotinamide adenine dinucleotide phosphate + Succinic semialdehyde → 2 H+ + Nicotinamide adenine dinucleotide phosphate - reduced + Succinate  (cytosol)
   Genes: WP_089792445.1 or WP_089792806.1 or WP_089793575.1 or WP_089796146.1

25. Arginine succinyltransferase, EC 2.3.1.109
   L-Arginine + Succinyl-CoA → Coenzyme A + H+ + N2-Succinyl-L-arginine  (cytosol)
   Genes: WP_089795486.1 or WP_089795633.1

26. Succinylarginine dihydrolase, EC 3.5.3.23
   2 H+ + 2 H2O + N2-Succinyl-L-arginine → CO2 + 2 Ammonium + N2-Succinyl-L-ornithine  (cytosol)
   Genes: WP_089795484.1 or WP_089795635.1

27. Succinylornithine transaminase, EC 2.6.1.81
   2-Oxoglutarate + N2-Succinyl-L-ornithine → L-Glutamate + N2-Succinyl-L-glutamate 5-semialdehyde  (cytosol)
   Genes: WP_089795484.1

28. Succinylglutamic semialdehyde dehydrogenase, EC 1.2.1.71
   H2O + Nicotinamide adenine dinucleotide + N2-Succinyl-L-glutamate 5-semialdehyde → 2 H+ + Nicotinamide adenine dinucleotide - reduced + N2-Succinyl-L-glutamate  (cytosol)
   Genes: WP_089794903.1 or WP_089795488.1

29. Succinylglutamate desuccinylase, EC 3.5.1.96
   H2O + N2-Succinyl-L-glutamate → L-Glutamate + Succinate  (cytosol)
   Genes: WP_089796130.1

30. Ornithine cyclodeaminase, EC 4.3.1.12
   Ornithine → Ammonium + L-Proline  (cytosol)
   Genes: WP_089793243.1 or WP_089795764.1

31. Ornithine transaminase, EC 2.6.1.13
   2-Oxoglutarate + Ornithine → L-Glutamate + L-Glutamate 5-semialdehyde  (cytosol)
   Genes: WP_089796525.1

32. Aminopeptidase (pro-gly)
   H2O + L-Prolinylglycine → Glycine + L-Proline  (cytosol)
   Genes: WP_089794963.1 or WP_089795345.1 or WP_089796440.1

33. Arginine decarboxylase, EC 4.1.1.19
   L-Arginine + H+ → Agmatine + CO2  (periplasm)
   Genes: WP_089796428.1

34. Carbamoyl-phosphate synthase (glutamine-hydrolysing), EC 6.3.5.5
   2 ATP + L-Glutamine + H2O + Bicarbonate → 2 ADP + Carbamoyl phosphate + L-Glutamate + 2 H+ + Phosphate  (cytosol)
   Genes: WP_089797261.1 or WP_089797262.1 or (WP_089797261.1 and WP_089797262.1)

35. Putrescine Transaminase, EC 2.6.1.82
   2-Oxoglutarate + Putrescine → 4-Aminobutanal + L-Glutamate  (cytosol)

36. Aminobutyraldehyde dehydrogenase, EC 1.2.1.3
   4-Aminobutanal + H2O + Nicotinamide adenine dinucleotide → 4-Aminobutanoate + 2 H+ + Nicotinamide adenine dinucleotide - reduced  (cytosol)
   Genes: WP_089795999.1 or WP_089796506.1

Genes: WP_089792808.1, WP_089795999.1, WP_089796506.1, WP_089794656.1, WP_089794427.1, WP_089797030.1, WP_089793001.1, WP_089795484.1, WP_089796525.1, WP_089793730.1, WP_089794963.1, WP_089795345.1, WP_089796440.1, WP_089793255.1, WP_089796428.1, WP_089797173.1, WP_089796957.1, WP_089795486.1, WP_089795633.1, WP_089797261.1, WP_089797262.1, WP_089792412.1, WP_089796845.1, WP_089797094.1, WP_089795716.1, WP_089795720.1, WP_089795652.1, WP_089793243.1, WP_089795764.1, WP_089794325.1, WP_089796756.1, WP_089797289.1, WP_089797723.1, WP_089797731.1, WP_089795635.1, WP_089796130.1, WP_089794903.1, WP_089795488.1, WP_089792445.1, WP_089795710.1, WP_089796146.1, WP_089792806.1, WP_089793575.1